Dopamine biosynthesis in Vidua chalybeata

Class: Catecholamine biosynthesis. Proteins placed by automatic annotation (unreviewed entries).

Other members. Genes: Th_0 (VIDCHA_R13244, A0A851KN77)
